XMP biosynthesis via de novo pathway in Chryseobacterium lacus

Class: Purine metabolism. Proteins placed by automatic annotation (unreviewed entries).

Sub-pathway: XMP from IMP
Step 1 of 1: IMP dehydrogenase (EC 1.1.1.205). Genes: guaB (DQ356_02030, A0A368N6W3)
  IMP + NAD(+) + H2O = XMP + NADH + H(+) [RHEA:11708]
